Organism: Manihot esculenta
Source: MapMan bin assignment (MapMan store resource 540)

Genes assigned to this bin (1):
- LOC110606973 (protein disulfide-isomerase LQY1, chloroplastic)

MapMan bin: Protein modification > cysteine disulfide formation > chloroplast > protein disulfide isomerase (LQY1)
Identifier: 18.12.2.2
Parent bin: Protein modification > cysteine disulfide formation > chloroplast
